Organism: Thiohalomonas denitrificans. Proteins placed by automatic annotation (unreviewed entries).

Sub-pathway: prephenate from chorismate
Step 1 of 1: chorismate mutase (EC 5.4.99.5); prephenate dehydratase (EC 4.2.1.51). Genes: SAMN03097708_00093 (A0A1G5PJ45)
  chorismate = prephenate [RHEA:13897]
  prephenate + H(+) = 3-phenylpyruvate + CO2 + H2O [RHEA:21648]

Pathway: prephenate biosynthesis (metabolic intermediate biosynthesis) in Thiohalomonas denitrificans.
